Pathway: Vancomycin resistance - Gluconobacter albidus
KEGG pathway gal01502
Organism: Gluconobacter albidus (Prokaryotes > Bacteria > Alphaproteobacteria > Gluconobacter)
Derived from the reference map by orthology, which does not show that the pathway is active here.
Class: Human Diseases > Drug resistance: antimicrobial

Vancomycin (VCM) is a glycopeptide antibiotic agent that inhibits the synthesis of peptidolgycan in the production of bacterial cell walls. It is active in most Gram-positive bacteria and acts by binding to the D-Ala-D-Ala C-terminus of pentapeptide, thus blocking the addition of subunits to the peptidoglycan backbone. The resistance to VCM was first described among enterococci in the late 1980s in Europe. Subsequently, vancomycin-resistant enteococci (VRE) have been observed in many countries. The genes encoding resistance are carried on plasmids that can tranfer themselves from cell to cell and on tranponsons that can jump from plamids to the chromosome. Up to now, at least six resistance operon types are characterized, namely VanA, VanB, VanC, VanD, VanE and VanG. The VanA and VanB operons are detected on plasmids or in the chromosome, whereas the rest are found in the chromosome. In addition, Streptomyces, which is non-pathogenic, non-glycopeptide-producing actinomycete, also shows high-level resistance to VCM. In Streptomyces, novel genes (vanK and vanJ) are characterized with no counterparts found in the resistance clusters of pathogenic bacteria. The expression of vancomycin resistance pathway is induced by the VanS-VanR two component system, and D-Ala-D-Lac or D-Ala-D-Ser dipsipeptides are formed in place of D-Ala-D-Ala dipeptide. Thus, VCM cannot bind to pentadepsipeptide[D-Lac] or pentadepsipeptide[D-Ser]. The D-Ala-D-Lac variation shows high levels of resistance to VCM, especially in VanA type, wheras the D-Ala-D-Ser variation shows low levels of resistance. The modified pepidoglycan can interact with cross-linking enzymes (PBPs), thus cell wall is successfully formed.

## Genes
- A0U94_07810: D-alanine--D-alanine ligase [K01921; EC 6.3.2.4]
- A0U94_04415: alanine racemase [K01775; EC 5.1.1.1]
- A0U94_13520: alanine racemase [K01775; EC 5.1.1.1]
- A0U94_07775: UDP-N-acetylmuramoyl-tripeptide--D-alanyl-D-alanine ligase [K01929; EC 6.3.2.10]
- mraY (A0U94_07780): phospho-N-acetylmuramoyl-pentapeptide-transferase [K01000; EC 2.7.8.13]
- A0U94_07795: UDP-N-acetylglucosamine--N-acetylmuramyl-(pentapeptide) pyrophosphoryl-undecaprenol N-acetylglucosamine transferase [K02563; EC 2.4.1.227]
